L-leucine degradation I

Organism: Zea mays CML277
Source: MaizeGDB_E2P2_CML277 E2P2 pathway table (computationally predicted pathway/genome database)

Reaction steps:
1. L-leucine + 2-oxoglutarate <=> L-glutamate + 4-methyl-2-oxopentanoate (EC 2.6.1.6, 2.6.1.42; BRANCHED-CHAINAMINOTRANSFERLEU-RXN)
   no enzyme is linked to this step in the database
2. 4-methyl-2-oxopentanoate + coenzyme A + NAD+ => isovaleryl-CoA + CO2 + NADH (EC 1.2.1.25; 2KETO-4METHYL-PENTANOATE-DEHYDROG-RXN)
   no enzyme is linked to this step in the database
3. isovaleryl-CoA + an oxidized electron-transfer flavoprotein + H+ => 3-methylcrotonyl-CoA + a reduced electron-transfer flavoprotein (EC 1.3.8.4; RXN0-2301)
   enzyme: isovaleryl-CoA dehydrogenase, encoded by Zm00024ab023820, Zm00024ab270170, Zm00024ab362770
4. 3-methylcrotonyl-CoA + hydrogen carbonate + ATP => 3-methylglutaconyl-CoA + ADP + phosphate + H+ (EC 6.4.1.4; METHYLCROTONYL-COA-CARBOXYLASE-RXN)
   enzyme: methylcrotonoyl-CoA carboxylase, encoded by Zm00024ab031830, Zm00024ab182050
5. H2O + 3-methylglutaconyl-CoA => (S)-3-hydroxy-3-methylglutaryl-CoA (EC 4.2.1.18; METHYLGLUTACONYL-COA-HYDRATASE-RXN)
   enzyme: methylglutaconyl-CoA hydratase, encoded by Zm00024ab101490, Zm00024ab253160, Zm00024ab253170
6. (S)-3-hydroxy-3-methylglutaryl-CoA => acetoacetate + acetyl-CoA (EC 4.1.3.4; HYDROXYMETHYLGLUTARYL-COA-LYASE-RXN)
   enzyme: hydroxymethylglutaryl-CoA lyase, encoded by Zm00024ab199560, Zm00024ab340030

Genes (10): Zm00024ab023820, Zm00024ab270170, Zm00024ab362770, Zm00024ab031830, Zm00024ab182050, Zm00024ab101490, Zm00024ab253160, Zm00024ab253170, Zm00024ab199560, Zm00024ab340030

Identifier: LEU-DEG2-PWY
Pathway class: L-leucine Degradation
Evidence in the reference record: computational

Summary (from the reference record of this pathway):
In plants the branched-chain amino acids, leucine, isoleucine and valine, can be broken down. The end products of the catabolic pathways, acetyl-CoA, propionyl-CoA and acetoacetate, enter the TCA cycle to generate energy. The branched-chain amino acids promote their own degradations, but only during seed germination, senescence, or under sugar starvation. It suggests the degradation pathways provide alternative carbon sources for the plant during severe conditions. In addition, the branched-chain amino acids and their derived alpha-keto acids are cytotoxic. Thus the degradation pathways may be an important detoxification mechanism to prevent their build-up. Degradation of the three branched-chain amino acids shares the same enzymes for the initial steps. All the Arabidopsis enzymes for leucine degradation have been detected in mitochondria [PMID 14764908], suggesting a mitochondrial location of the pathway. A few later step enzymes for isoleucine and valine degradation were not detected in this organelle. Rather, they were found in peroxisomes. It is possible that the degradation of isoleucine and valine spans mitochondria and peroxisomes in Arabidopsis [PMID 14764908]. In some other plants including mung bean and sunflower, isolated peroxisomes can convert labeled branched-chain amino acids to propionyl- and acetyl-CoAs. It indicates peroxisomes could be the sole location of branched-chain amino acid degradation pathways in certain species [PMID 16666252, 16667190].
